Coenzyme F420 biosynthesis in Mycolicibacterium chitae

Class: Cofactor biosynthesis. Proteins placed by automatic annotation (unreviewed entries).

Member: phosphoenolpyruvate guanylyltransferase (EC 2.7.7.105). Genes: cofC (NCTC10485_03066, A0A448I8L2)
  phosphoenolpyruvate + GTP + H(+) = enolpyruvoyl-2-diphospho-5'-guanosine + diphosphate [RHEA:30519]
